Membrane Lipid Metabolism in Mannheimia succiniciproducens MBEL55E
Subsystem of EMBL GEMs Mannheimia succiniciproducens MBEL55E, a genome-scale metabolic model of Mannheimia succiniciproducens MBEL55E. It holds 15 reactions and 16 genes.
The model file names no subsystems; reactions are grouped by the subsystem or pathway that their identifiers have in BiGG, VMH, KEGG or MetaCyc, so a group may be only a fragment of its pathway.

- Acetyl-CoA + ATP + Bicarbonate => ADP + H+ + Malonyl-CoA + Phosphate in the cytosol. Acetyl-CoA carboxylase (EC 6.4.1.2), encoded by WP_011199947.1 and WP_011200348.1 and WP_011200953.1 and WP_011200954.1.
- Acyl carrier protein + Malonyl-CoA <=> CoA + Malonyl-[acyl-carrier protein] in the cytosol. Malonyl-CoA-ACP transacylase (EC 2.3.1.86), encoded by WP_011201034.1 or (WP_005759872.1 and WP_011201034.1).
- Acetoacetyl-ACP + 14 H+ + 4 Malonyl-[acyl-carrier protein] + 10 NADPH => 4 Acyl carrier protein + 4 CO2 + Dodecanoyl-ACP (n-C12:0ACP) + 5 H2O + 10 NADP+ in the cytosol. Fatty acid biosynthesis (n-C12:0), encoded by (WP_011199642.1 and WP_011200762.1 and WP_011201035.1 and WP_041639842.1) or (WP_011200368.1 and WP_011200762.1 and WP_011201035.1 and WP_041639842.1).
- Acyl carrier protein + Acetyl-CoA <=> Acetyl-ACP + CoA in the cytosol. Acetyl-CoA ACP transacylase (EC 2.3.1.86), encoded by WP_011200762.1.
- Acetyl-ACP + H+ + Malonyl-[acyl-carrier protein] => Acyl carrier protein + Acetoacetyl-ACP + CO2 in the cytosol. Beta-ketoacyl-ACP synthase (EC 2.3.1.86), encoded by WP_011200762.1.
- Acetoacetyl-ACP + 17 H+ + 5 Malonyl-[acyl-carrier protein] + 12 NADPH => 5 Acyl carrier protein + 5 CO2 + 6 H2O + Myristoyl-ACP (n-C14:0ACP) + 12 NADP+ in the cytosol. Fatty acid biosynthesis (n-C14:0), encoded by (WP_011199642.1 and WP_011200762.1 and WP_011201035.1 and WP_041639842.1) or (WP_011200368.1 and WP_011200762.1 and WP_011201035.1 and WP_041639842.1).
- Glycerol 3-phosphate + 0.14 Cis-hexadec-9-enoyl-[acyl-carrier protein] (n-C16:1) + 0.04 Myristoyl-ACP (n-C14:0ACP) + Cis-octadec-11-enoyl-[acyl-carrier protein] (n-C18:1) + 0.72 Palmitoyl-ACP (n-C16:0ACP) + 0.1 Cis-tetradec-7-enoyl-[acyl-carrier protein] (n-C14:1) => 2 Acyl carrier protein + 0.02 Phosphatidate (E.coli) in the cytosol. Phosphatidic acid synthase (Ecoli), encoded by WP_011199689.1 and WP_011199924.1.
- CTP + H+ + 0.02 Phosphatidate (E.coli) <=> Diphosphate + 0.02 CDPdiacylglycerol (E coli) in the cytosol. CDP-Diacylglycerol synthetase (Ecoli), encoded by WP_011201086.1.
- L-Serine + 0.02 CDPdiacylglycerol (E coli) <=> CMP + H+ + 0.02 Phosphatidylserine (Ecoli) in the cytosol. Phosphatidylserine syntase (Ecoli), encoded by WP_011199432.1.
- H+ + 0.02 Phosphatidylserine (Ecoli) => CO2 + 0.02 Phosphatidylethanolamine (ecoli) in the cytosol. Phosphatidylserine decarboxylase (Ecoli) (EC 4.1.1.65), encoded by WP_041640234.1.
- Acetoacetyl-ACP + 16 H+ + 5 Malonyl-[acyl-carrier protein] + 11 NADPH => 5 Acyl carrier protein + 5 CO2 + 6 H2O + 11 NADP+ + Cis-tetradec-7-enoyl-[acyl-carrier protein] (n-C14:1) in the cytosol. Fatty acid biosynthesis (n-C14:1), encoded by WP_011199642.1 and WP_011200368.1 and WP_011200762.1 and WP_011201035.1 and WP_041639842.1.
- Acetoacetyl-ACP + 20 H+ + 6 Malonyl-[acyl-carrier protein] + 14 NADPH => 6 Acyl carrier protein + 6 CO2 + 7 H2O + 14 NADP+ + Palmitoyl-ACP (n-C16:0ACP) in the cytosol. Fatty acid biosynthesis (n-C16:0), encoded by (WP_011199642.1 and WP_011200762.1 and WP_011201035.1 and WP_041639842.1) or (WP_011200368.1 and WP_011200762.1 and WP_011201035.1 and WP_041639842.1).
- Acetoacetyl-ACP + 19 H+ + 6 Malonyl-[acyl-carrier protein] + 13 NADPH => 6 Acyl carrier protein + 6 CO2 + 7 H2O + Cis-hexadec-9-enoyl-[acyl-carrier protein] (n-C16:1) + 13 NADP+ in the cytosol. Fatty acid biosynthesis (n-C16:1), encoded by WP_011199642.1 and WP_011200368.1 and WP_011200762.1 and WP_011201035.1 and WP_041639842.1.
- Dodecanoyl-ACP (n-C12:0ACP) + 2 H+ + Malonyl-[acyl-carrier protein] + NADPH => (R)-3-Hydroxytetradecanoyl-[acyl-carrier protein] + Acyl carrier protein + CO2 + NADP+ in the cytosol. 3-hydroxy-myristoyl-ACP synthesis, encoded by WP_011200762.1 and WP_011201035.1.
- H+ + Malonyl-[acyl-carrier protein] => Acetyl-ACP + CO2 in the cytosol. Malonyl-ACP decarboxylase (EC 4.1.1.87), encoded by WP_011200762.1.